Protein homeostasis > ubiquitin-proteasome system > ubiquitin-fold protein conjugation > RUB/NEDD8 conjugation (neddylation) > RUB ligase E3 activities
Sequoiadendron giganteum, MapMan bin assignment (PLAZA 5.0)

Identifier: 19.2.2.3.4
Parent bin: Protein homeostasis > ubiquitin-proteasome system > ubiquitin-fold protein conjugation > RUB/NEDD8 conjugation (neddylation)
Child terms with annotated genes: Protein homeostasis > ubiquitin-proteasome system > ubiquitin-fold protein conjugation > RUB/NEDD8 conjugation (neddylation) > RUB ligase E3 activities > RUB ligase E3 protein (RBX1) (1)

Protein homeostasis > ubiquitin-proteasome system > ubiquitin-fold protein conjugation > RUB/NEDD8 conjugation (neddylation) > RUB ligase E3 activities > RUB ligase E3 protein (RBX1) (1):
SEGI_16037
